One subsystem of EMBL GEMs Streptosporangium roseum DSM 43021, a genome-scale metabolic model of Streptosporangium roseum DSM 43021: 11 reactions and 14 genes.
The model file names no subsystems; reactions are grouped by the subsystem or pathway that their identifiers have in BiGG, VMH, KEGG or MetaCyc, so a group may be only a fragment of its pathway.

1. Allantoinase, EC 3.5.2.5
   Allantoin + H2O → Allantoate + H+  (cytosol)
   Genes: WP_012891412.1 or WP_012892678.1 or WP_012893081.1

2. Carbamate kinase, EC 2.7.2.2
   ATP + CO2 + Ammonium ⇌ ADP + Carbamoyl phosphate + 2 H+  (cytosol)
   Genes: WP_012889501.1 or WP_012892989.1

3. Cyanate aminohydrolase, EC 4.2.1.104
   Cyanate + 3 H+ + Bicarbonate → 2 CO2 + Ammonium  (cytosol)
   Genes: WP_012891415.1

4. GLYCL 2, EC 2.1.2.10
   CO2 + 5,10-Methylenetetrahydrofolate + NADH + Ammonium → Glycine + NAD+ + 5,6,7,8-Tetrahydrofolate  (cytosol)
   Genes: WP_012888492.1

5. Carboxylic acid dissociation
   CO2 + H2O ⇌ Carbonic acid  (cytosol)
   Genes: WP_012893233.1

6. Nitric oxide dioxygenase, EC 1.14.12.17
   NADH + 2 Nitric oxide + 2 O2 → H+ + NAD+ + 2 Nitrate  (cytosol)
   Genes: WP_012888314.1 or WP_012890194.1

7. Ferredoxin-nitrate reductase, EC 1.7.7.2
   2 H+ + Nitrate + 2 Reduced ferredoxin → H2O + Nitrite + 2 Oxidized ferredoxin  (cytosol)
   Genes: WP_012890770.1

8. Nitrite reductase (NADH)
   4 H+ + 3 NADH + Nitrite → H2O + 3 NAD+ + Ammonium hydroxide  (cytosol)
   Genes: WP_012892393.1 and WP_012892394.1 and WP_012893135.1

9. Nitrite reductase (NADPH), EC 1.7.1.4
   4 H+ + 3 NADPH + Nitrite → H2O + 3 NADP+ + Ammonium hydroxide  (cytosol)
   Genes: WP_012892393.1 and WP_012892394.1 and WP_012893135.1

10. Nitric oxide dioxygenase, EC 1.14.12.17
   NADPH + 2 Nitric oxide + 2 O2 → H+ + NADP+ + 2 Nitrate  (cytosol)
   Genes: WP_012888314.1 or WP_012890194.1

11. Ureidoglycolate hydrolase, EC 3.5.3.19
   2 H+ + H2O + (-)-Ureidoglycolate → CO2 + Glyoxylate + 2 Ammonium  (cytosol)

Subsystem: Nitrogen metabolism